DTTP biosynthesis in Micromonospora rifamycinica

Class: Pyrimidine metabolism. Proteins placed by automatic annotation (unreviewed entries).

Member: thymidylate synthase (FAD) (EC 2.1.1.148). Genes: thyX (GA0070623_2188, A0A120F9V1)
  dUMP + (6R)-5,10-methylene-5,6,7,8-tetrahydrofolate + NADPH + H(+) = dTMP + (6S)-5,6,7,8-tetrahydrofolate + NADP(+) [RHEA:29043]
